Organism: Lactuca sativa
Source: MapMan bin assignment (PLAZA 5.0)

Linker histone (8):
Lsat_1_v5_gn_1_16860, Lsat_1_v5_gn_3_73941, Lsat_1_v5_gn_4_117260, Lsat_1_v5_gn_5_27201, Lsat_1_v5_gn_5_72760, Lsat_1_v5_gn_5_72780, Lsat_1_v5_gn_8_91581, Lsat_1_v5_gn_9_9661

MapMan bin: Chromatin organisation > chromatin structure > DNA bridging
Identifier: 12.1.2
Parent bin: Chromatin organisation > chromatin structure
Child terms with annotated genes: Chromatin organisation > chromatin structure > DNA bridging > linker histone (H1) (8)
